A KEGG organism pathway
Organism: Cariama cristata (Red-legged seriema) (Eukaryotes > Animals > Birds > Cariamiformes)
Genes are placed on KEGG's reference pathway by orthology. The organism may not use every step.

Interactions and regulation (reference wiring, genes placed by orthology):
  Key: -> activation, -| inhibition, => induced expression, =| repressed expression, --- binding, -+- dissociation, ..> indirect effect, -/- lost interaction, ... state change.
  CASP3 -> XKR8 group (XKR8, XKR9, XKR6, XKR4)
  CASP3 -| ATP8A1 group (ATP8A1, ATP11B, ATP11C, 104157367 [ATP11])
  XKR8 group --- BSG
  XKR8 group ... Phosphatidylserine
  Phosphatidylserine --- MFGE8; GAS6; PROS1; 104166933 [TIMD4]; STAB1/STAB2
  MFGE8 --- 104160863 [ITGAV]
  104160863 [ITGAV] --- ITGB3/ITGB5
  GAS6 --- MERTK; TYRO3
  MERTK -> MAPK1 (indirect effect)
  MAPK1 => PTGS2; 104165335 [ATP2A]/104166169 [ATP2A] (indirect effect)
  PTGS2 -> Prostaglandin E2 (indirect effect)
  Prostaglandin E2 -> PTGER4
  PTGER4 -> CREB1 (indirect effect)
  104165335 [ATP2A]/104166169 [ATP2A] -| CAMK2D/CAMK2A (indirect effect)
  CAMK2D/CAMK2A phosphorylates MAPK12 group (MAPK12, MAPK13, MAPK14, 104166757 [P38])
  MAPK12 group phosphorylates 104162210 [MAPKAPK2]
  104162210 [MAPKAPK2] ... ALOX5 (phosphorylation)
  PROS1 --- MERTK; TYRO3
  104166933 [TIMD4] -> RAC1
  RAC1 -> 104164017 [ABCA1]
  STAB1/STAB2 --- GULP1
  GULP1 -> RAC1
  ATP8A1 group --- CDC50A
  ATP8A1 group ... Phosphatidylserine
  ATP --- P2RY6/P2RY12/104166296 [P2RY2]
  UTP --- P2RY6/P2RY12/104166296 [P2RY2]
  Sphingosine 1-phosphate --- S1PR1
  S1PR1 -> NFATC2/104168351 [NFATC1]/104168968 [NFATC3]
  NFATC2/104168351 [NFATC1]/104168968 [NFATC3] => HIF1A/ARNT
  104157271 [CX3CL1] --- CX3CR1
  CX3CR1 => MERTK (indirect effect)
  THBS1 --- 104161190 [CD36]
  104161190 [CD36] -> MAP2K2/104158875 [MAP2K1] (indirect effect)
  MAP2K2/104158875 [MAP2K1] phosphorylates MAPK1
  ANO6 group (ANO6, ANO4, ANO5, ANO9) ... Phosphatidylserine
  104165041 [CALR] --- C1QA/C1QB/C1QC
  C1QA/C1QB/C1QC --- 104164239 [SCARF1]
  104164239 [SCARF1] --- GULP1
  CD47 --- SIRPA
  SIRPA -> PTPN6; PTPN11/104157593 [PTPN11]; PECAM1
  PECAM1 -> PTPN6
  PECAM1 --- PECAM1
  ADAM17 group (ADAM17, ADAM10, ADAM9, 104156018 [ADAM9]) -| MERTK
  MEGF10/MEGF11 --- C1QA/C1QB/C1QC; GULP1
  JAK2 phosphorylates MAPK1
  CRK/CRKL -> 104165536 [DOCK1] (binding/association)
  104165536 [DOCK1] -> RAC1
  RAB5A/RAB5B/104162557 [RAB5B] --- TGFBRAP1 group (TGFBRAP1, VPS8, VPS11, VPS18, VPS33A)
  DUSP5 group (DUSP5, DUSP16, DUSP7, 104159421 [DUSP2S]) -| MAPK1
  NAD+ -> SIRT1
  SIRT1 -> 104161851 [PBX1]
  104161851 [PBX1] => IL10
  SLC66A1/104156628 [PQLC2] ... L-Arginine
  VPS11 group (VPS11, VPS18, VPS33A, VPS39, VPS41) --- RAB7A/RAB7B
  LIPA/104169036 [LIPA]/104166212 [LIPA] -> NR1H3; PPARD/PPARG
  NR1H3 => 104164017 [ABCA1]
  PLA2G15 -> PPARD/PPARG
  PPARG --- 104163864 [RXRA]
  PPARG => MERTK; GAS6; MFGE8; 104161190 [CD36]

Genes:
  CASP3 (104160818): caspase-3 [K02187; EC 3.4.22.56]
  CASP7 (104160926): caspase-7 [K04397; EC 3.4.22.60]
  104159515: caspase-3-like [K04397; EC 3.4.22.60]
  104165383: caspase-1-like [K01370; EC 3.4.22.36]
  PANX1 (104165054): pannexin-1 [K03443]
  104166296: P2Y purinoceptor 2-like [K04269]
  P2RY6 (104167042): P2Y purinoceptor 6 [K04272]
  P2RY12 (104168539): P2Y purinoceptor 12 [K04298]
  S1PR1 (104164782): sphingosine 1-phosphate receptor 1 [K04288]
  PLA2G6 (104162865): 85/88 kDa calcium-independent phospholipase A2 [K16343; EC 3.1.1.4]
  104164017: LOW QUALITY PROTEIN: ATP-binding cassette sub-family A member 1-like [K05641]
  GPR132 (104169243): probable G-protein coupled receptor 132 [K08426]
  ADAM17 (104162249): LOW QUALITY PROTEIN: disintegrin and metalloproteinase domain-containing protein 17 [K06059; EC 3.4.24.86]
  ADAM10 (104167548): disintegrin and metalloproteinase domain-containing protein 10 [K06704; EC 3.4.24.81]
  104157271: fractalkine-like [K05508]
  CX3CR1 (104164891): CX3C chemokine receptor 1 [K04192]
  NFATC2 (104160298): nuclear factor of activated T-cells, cytoplasmic 2 [K17332]
  104168351: nuclear factor of activated T-cells, cytoplasmic 1-like [K04446]
  104168968: LOW QUALITY PROTEIN: nuclear factor of activated T-cells, cytoplasmic 3-like [K17333]
  HIF1A (104156894): hypoxia-inducible factor 1-alpha [K08268]
  ARNT (104167843): aryl hydrocarbon receptor nuclear translocator isoform X1 [K09097]
  JAK2 (104155001): tyrosine-protein kinase JAK2 [K04447; EC 2.7.10.2]
  MAPK1 (104162895): mitogen-activated protein kinase 1 [K04371; EC 2.7.11.24]
  PPARG (104163001): peroxisome proliferator-activated receptor gamma [K08530]
  104163864: retinoic acid receptor RXR-alpha [K08524]
  MFGE8 (104158211): lactadherin [K17253]
  GAS6 (104160411): growth arrest-specific protein 6 [K05464]
  MERTK (104157509): tyrosine-protein kinase Mer [K05117; EC 2.7.10.1]
  104161190: platelet glycoprotein 4-like [K06259]
  THBS1 (104155632): thrombospondin-1 [K16857]
  104158875: dual specificity mitogen-activated protein kinase kinase 1 [K04368; EC 2.7.12.2]
  MAP2K2 (104154633): dual specificity mitogen-activated protein kinase kinase 2 [K04369; EC 2.7.12.2]
  PTGS2 (104155104): prostaglandin G/H synthase 2 isoform X1 [K11987; EC 1.14.99.1]
  PTGER4 (104155785): prostaglandin E2 receptor EP4 subtype [K04261]
  CREB1 (104157871): cyclic AMP-responsive element-binding protein 1 isoform X1 [K05870]
  104165335: sarcoplasmic/endoplasmic reticulum calcium ATPase 3 [K05853; EC 7.2.2.10]
  104166169: LOW QUALITY PROTEIN: sarcoplasmic/endoplasmic reticulum calcium ATPase 2-like [K05853; EC 7.2.2.10]
  CAMK2D (104157931): calcium/calmodulin-dependent protein kinase type II subunit delta [K04515; EC 2.7.11.17]
  CAMK2A (104159535): calcium/calmodulin-dependent protein kinase type II subunit alpha [K04515; EC 2.7.11.17]
  MAPK12 (104161750): mitogen-activated protein kinase 12 [K04441; EC 2.7.11.24]
  MAPK13 (104158274): mitogen-activated protein kinase 13 [K04441; EC 2.7.11.24]
  MAPK14 (104158275): mitogen-activated protein kinase 14 [K04441; EC 2.7.11.24]
  104166757: mitogen-activated protein kinase 11-like [K04441; EC 2.7.11.24]
  104162210: MAP kinase-activated protein kinase 2-like [K04443; EC 2.7.11.1]
  ALOX5 (104162138): arachidonate 5-lipoxygenase [K00461; EC 1.13.11.34]
  DUSP5 (104165982): dual specificity protein phosphatase 5 [K04459; EC 3.1.3.16, 3.1.3.48]
  DUSP16 (104154451): dual specificity protein phosphatase 16 [K04459; EC 3.1.3.16, 3.1.3.48]
  DUSP7 (104156703): dual specificity protein phosphatase 7 [K04459; EC 3.1.3.16, 3.1.3.48]
  104159421: dual specificity protein phosphatase 8-like [K04459; EC 3.1.3.16, 3.1.3.48]
  ANO6 (104160551): anoctamin-6 [K19500]
  ANO4 (104168795): anoctamin-4 [K19499]
  ANO5 (104167225): anoctamin-5 [K19480]
  ANO9 (104158453): anoctamin-9 [K19503]
  BSG (104156689): basigin [K06535]
  XKR8 (104162682): XK-related protein 8 [K26813]
  XKR9 (104155011): XK-related protein 9 [K26814]
  XKR6 (104164751): XK-related protein 6 [K26811]
  XKR4 (104165304): XK-related protein 4 [K26811]
  ATP8A1 (104158608): phospholipid-transporting ATPase IA [K14802; EC 7.6.2.1]
  ATP11B (104166837): probable phospholipid-transporting ATPase IF [K26934; EC 7.6.2.1]
  104157367: probable phospholipid-transporting ATPase IH [K26934; EC 7.6.2.1]
  ATP11C (104163302): phospholipid-transporting ATPase IG [K26934; EC 7.6.2.1]
  CDC50A (104169647): cell cycle control protein 50A [K26935]
  PROS1 (104161995): vitamin K-dependent protein S [K03908]
  104160863: integrin alpha-V-like [K06487]
  ITGB3 (104159569): LOW QUALITY PROTEIN: integrin beta-3 [K06493]
  ITGB5 (104163409): integrin beta-5 [K06588]
  TYRO3 (104164040): tyrosine-protein kinase receptor TYRO3 [K05116; EC 2.7.10.1]
  104166933: T-cell immunoglobulin and mucin domain-containing protein 4-like [K26936]
  STAB1 (104169106): stabilin-1 [K19020]
  STAB2 (104157360): LOW QUALITY PROTEIN: stabilin-2 [K19013]
  CRK (104158876): adapter molecule crk [K04438]
  CRKL (104163755): crk-like protein [K04438]
  104165536: dedicator of cytokinesis protein 1-like [K13708]
  RAC1 (104156445): ras-related C3 botulinum toxin substrate 1 [K04392]
  104156018: LOW QUALITY PROTEIN: disintegrin and metalloproteinase domain-containing protein 9-like [K06834; EC 3.4.24.-]
  ADAM9 (104163143): disintegrin and metalloproteinase domain-containing protein 9 [K06834; EC 3.4.24.-]
  104165041: LOW QUALITY PROTEIN: calreticulin-like [K08057]
  C1QA (104158862): complement C1q subcomponent subunit A [K03986]
  C1QB (104158864): complement C1q subcomponent subunit B [K03987]
  C1QC (104158861): complement C1q subcomponent subunit C [K03988]
  MEGF10 (104154494): multiple epidermal growth factor-like domains protein 10 [K24068]
  MEGF11 (104159732): multiple epidermal growth factor-like domains protein 11 [K24068]
  104164239: LOW QUALITY PROTEIN: scavenger receptor class F member 1-like [K24318]
  GULP1 (104157698): PTB domain-containing engulfment adapter protein 1 isoform X1 [K23285]
  RAB17 (104157376): ras-related protein Rab-17 [K07909]
  RAB5A (104156550): ras-related protein Rab-5A isoform X1 [K07887]
  104162557: ras-related protein Rab-5B isoform X1 [K07888]
  RAB5B (104156512): ras-related protein Rab-5B isoform X1 [K07889]
  TGFBRAP1 (104163712): transforming growth factor-beta receptor-associated protein 1 [K20177]
  VPS8 (104165793): vacuolar protein sorting-associated protein 8 homolog [K20178]
  VPS11 (104166376): vacuolar protein sorting-associated protein 11 homolog [K20179]
  VPS18 (104159096): vacuolar protein sorting-associated protein 18 homolog [K20181]
  VPS33A (104154895): vacuolar protein sorting-associated protein 33A [K20182]
  RAB14 (104155822): ras-related protein Rab-14 [K07881]
  VPS39 (104158057): vam6/Vps39-like protein [K20183]
  VPS41 (104155060): vacuolar protein sorting-associated protein 41 homolog [K20184]
  RAB7A (104156388): ras-related protein Rab-7a isoform X1 [K07897; EC 3.6.5.2]
  RAB7B (104169494): ras-related protein Rab-7b [K07898]
  104156628: lysosomal amino acid transporter 1 homolog [K23678]
  SLC66A1 (104163706): lysosomal amino acid transporter 1 homolog [K23678]
  ARG2 (104166954): arginase-2, mitochondrial [K01476; EC 3.5.3.1]
  ODC1 (104168930): ornithine decarboxylase [K01581; EC 4.1.1.17]
  CH25H (104166653): cholesterol 25-hydroxylase [K10223; EC 1.14.99.38]
  NR1H3 (104162181): oxysterols receptor LXR-alpha [K08536]
  CPT1A (104164538): carnitine O-palmitoyltransferase 1, liver isoform [K08765; EC 2.3.1.21]
  104156920: cytochrome b-c1 complex subunit Rieske, mitochondrial [K00411; EC 7.1.1.8]
  SIRT1 (104158384): LOW QUALITY PROTEIN: NAD-dependent protein deacetylase sirtuin-1 [K11411; EC 2.3.1.286]
  104161851: LOW QUALITY PROTEIN: pre-B-cell leukemia transcription factor 1-like [K09355]
  IL10 (104163255): interleukin-10 [K05443]
  104169036: LOW QUALITY PROTEIN: lipase member K-like [K01052; EC 3.1.1.13]
  104166212: lysosomal acid lipase/cholesteryl ester hydrolase-like [K01052; EC 3.1.1.13]
  LIPA (104166654): lysosomal acid lipase/cholesteryl ester hydrolase [K01052; EC 3.1.1.13]
  PLA2G15 (104162805): LOW QUALITY PROTEIN: group XV phospholipase A2 [K06129; EC 3.1.1.5]
  PPARD (104159176): peroxisome proliferator-activated receptor delta isoform X1 [K04504]
  104168118: solute carrier family 2, facilitated glucose transporter member 1 [K07299]
  SLC16A1 (104169175): LOW QUALITY PROTEIN: monocarboxylate transporter 1 [K08179]
  SGK1 (104166189): serine/threonine-protein kinase Sgk1 isoform X1 [K13302; EC 2.7.11.1]
  CD47 (104165540): leukocyte surface antigen CD47 [K06266]
  PECAM1 (104158985): LOW QUALITY PROTEIN: platelet endothelial cell adhesion molecule [K06471]
  SIRPA (104162904): tyrosine-protein phosphatase non-receptor type substrate 1 [K06551]
  PTPN6 (104157481): tyrosine-protein phosphatase non-receptor type 6 isoform X1 [K05697; EC 3.1.3.48]
  104157593: tyrosine-protein phosphatase non-receptor type 11-like [K07293; EC 3.1.3.48]
  PTPN11 (104166771): tyrosine-protein phosphatase non-receptor type 11 [K07293; EC 3.1.3.48]

This pathway is Efferocytosis - Cariama cristata (Red-legged seriema).
KEGG pathway ccri04148
Class: Cellular Processes > Transport and catabolism
